Homologous recombination - Proteus penneri
KEGG pathway ppee03440
Organism: Proteus penneri (Prokaryotes > Bacteria > Enterobacteria > Proteus)
Derived from the reference map by orthology, which does not show that the pathway is active here.
Only part of this genome's gene assignments is listed here.
Class: Genetic Information Processing > Replication and repair

Homologous recombination (HR) is essential for the accurate repair of DNA double-strand breaks (DSBs), potentially lethal lesions. HR takes place in the late S-G2 phase of the cell cycle and involves the generation of a single-stranded region of DNA, followed by strand invasion, formation of a Holliday junction, DNA synthesis using the intact strand as a template, branch migration and resolution. It is investigated that RecA/Rad51 family proteins play a central role. The breast cancer susceptibility protein Brca2 and the RecQ helicase BLM (Bloom syndrome mutated) are tumor suppressors that maintain genome integrity, at least in part, through HR.

[Genes]
* pnp (I6G31_07860): polyribonucleotide nucleotidyltransferase [K00962; EC 2.7.7.8]
* ruvC (I6G31_00340): crossover junction endodeoxyribonuclease RuvC [K01159; EC 3.1.21.10]
* dnaB (I6G31_11415): replicative DNA helicase [K02314; EC 5.6.2.3]
* I6G31_15555: replicative DNA helicase [K02314; EC 5.6.2.3]
* dnaG (I6G31_12520): DNA primase [K02316; EC 2.7.7.101]
* polA (I6G31_10970): DNA polymerase I [K02335; EC 2.7.7.7]
* dnaE (I6G31_12995): DNA polymerase III subunit alpha [K02337; EC 2.7.7.7]
* dnaN (I6G31_09610): DNA polymerase III subunit beta [K02338; EC 2.7.7.7]
* I6G31_07685: DNA polymerase III subunit chi [K02339; EC 2.7.7.7]
* holA (I6G31_04570): DNA polymerase III subunit delta [K02340; EC 2.7.7.7]
* holB (I6G31_02835): DNA polymerase III subunit delta' [K02341; EC 2.7.7.7]
* dnaQ (I6G31_05415): DNA polymerase III subunit epsilon [K02342; EC 2.7.7.7]
* dnaX (I6G31_05835): DNA polymerase III subunit gamma/tau [K02343; EC 2.7.7.7]
* I6G31_12210: DNA polymerase III subunit psi [K02344; EC 2.7.7.7]
* I6G31_13905: hypothetical protein [K02345; EC 2.7.7.7]
* I6G31_15800: DNA polymerase III subunit theta [K02345; EC 2.7.7.7]
* I6G31_16840: DNA polymerase III subunit theta [K02345; EC 2.7.7.7]
* priB (I6G31_08105): primosomal replication protein N [K02686]
* I6G31_17405: DNA topoisomerase III [K03169; EC 5.6.2.1]
* I6G31_06220: AAA family ATPase [K03546]
* sbcD (I6G31_06215): DNA repair protein SbcD/Mre11 [K03547]
* ruvA (I6G31_00345): Holliday junction branch migration protein RuvA [K03550]
* ruvB (I6G31_00350): Holliday junction branch migration DNA helicase RuvB [K03551; EC 5.6.2.4]
* recA (I6G31_04905): recombination protein RecA [K03553]
* recD (I6G31_12790): exodeoxyribonuclease V subunit alpha [K03581; EC 3.1.11.5]
* recB (I6G31_12785): exodeoxyribonuclease V subunit beta [K03582; EC 3.1.11.5]
* recC (I6G31_12775): exodeoxyribonuclease V subunit gamma [K03583; EC 3.1.11.5]
* recO (I6G31_15010): DNA repair protein RecO (recombination protein O) [K03584]
* recF (I6G31_09605): DNA replication and repair protein RecF [K03629]
* recN (I6G31_14935): DNA repair protein RecN (Recombination protein N) [K03631]
* recQ (I6G31_08250): ATP-dependent DNA helicase RecQ [K03654; EC 5.6.2.4]
* recG (I6G31_10775): ATP-dependent DNA helicase RecG [K03655; EC 5.6.2.4]
* I6G31_02490: ATP-dependent helicase [K03657; EC 5.6.2.4]
* uvrD (I6G31_08275): DNA helicase II [K03657; EC 5.6.2.4]
* priA (I6G31_09245): primosomal protein N' [K04066; EC 5.6.2.4]
* I6G31_05845: primosomal replication protein [K04067]
* recR (I6G31_05825): recombination protein RecR [K06187]
* recJ (I6G31_14640): single-stranded-DNA-specific exonuclease [K07462; EC 3.1.-.-]
